CDP-diacylglycerol biosynthesis in Clostridium tetani E88

Class: Phospholipid metabolism. Proteins placed by automatic annotation (unreviewed entries).

Sub-pathway: CDP-diacylglycerol from sn-glycerol 3-phosphate
Step 3 of 3: phosphatidate cytidylyltransferase (EC 2.7.7.41). Genes: CTC_01266 (Q895K7)
  a 1,2-diacyl-sn-glycero-3-phosphate + CTP + H(+) = a CDP-1,2-diacyl-sn-glycerol + diphosphate [RHEA:16229]
